# Terpenoid backbone biosynthesis - Novosphingobium olei
KEGG pathway nol00900
Organism: Novosphingobium olei (Prokaryotes > Bacteria > Alphaproteobacteria > Novosphingobium)
Genes are placed on KEGG's reference pathway by orthology. The organism may not use every step.
Only part of this genome's gene assignments is listed here.
Class: Metabolism > Metabolism of terpenoids and polyketides

C5 isoprenoid biosynthesis, non-mevalonate pathway (module M00096, partly present)
1. D-Glyceraldehyde 3-phosphate + Pyruvate <=> 1-Deoxy-D-xylulose 5-phosphate. Pyruvate + D-Glyceraldehyde 3-phosphate <=> 1-Deoxy-D-xylulose 5-phosphate + CO2 (R05636, EC 2.2.1.7). Catalysed by 1-deoxy-D-xylulose-5-phosphate synthase: dxs (NSDW_35580).
2. 1-Deoxy-D-xylulose 5-phosphate => 2-C-Methyl-D-erythritol 4-phosphate. 2-C-Methyl-D-erythritol 4-phosphate + NADP+ <=> 1-Deoxy-D-xylulose 5-phosphate + NADPH + H+ (R05688, EC 1.1.1.267). Catalysed by 1-deoxy-D-xylulose-5-phosphate reductoisomerase: dxr (NSDW_28520).
3. 2-C-Methyl-D-erythritol 4-phosphate => 4-(Cytidine 5'-diphospho)-2-C-methyl-D-erythritol. Reaction R05633.
4. 4-(Cytidine 5'-diphospho)-2-C-methyl-D-erythritol => 2-Phospho-4-(cytidine 5'-diphospho)-2-C-methyl-D-erythritol. 4-(Cytidine 5'-diphospho)-2-C-methyl-D-erythritol + ATP <=> 2-Phospho-4-(cytidine 5'-diphospho)-2-C-methyl-D-erythritol + ADP (R05634, EC 2.7.1.148). Catalysed by 4-diphosphocytidyl-2-C-methyl-D-erythritol kinase: NSDW_14580.
5. 2-Phospho-4-(cytidine 5'-diphospho)-2-C-methyl-D-erythritol => 2-C-Methyl-D-erythritol 2,4-cyclodiphosphate. Reaction R05637.
6. 2-C-Methyl-D-erythritol 2,4-cyclodiphosphate => 1-Hydroxy-2-methyl-2-butenyl 4-diphosphate. 2-C-Methyl-D-erythritol 2,4-cyclodiphosphate + 2 Reduced ferredoxin <=> 1-Hydroxy-2-methyl-2-butenyl 4-diphosphate + H2O + 2 Oxidized ferredoxin (R08689, EC 1.17.7.1). Catalysed by (E)-4-hydroxy-3-methylbut-2-enyl-diphosphate synthase: ispG (NSDW_01750). Alternatively: 1-Hydroxy-2-methyl-2-butenyl 4-diphosphate + H2O + Oxidized flavodoxin <=> 2-C-Methyl-D-erythritol 2,4-cyclodiphosphate + Reduced flavodoxin (R10859, EC 1.17.7.3). Catalysed by (E)-4-hydroxy-3-methylbut-2-enyl-diphosphate synthase: ispG.
7. 1-Hydroxy-2-methyl-2-butenyl 4-diphosphate => Isopentenyl diphosphate. 1-Hydroxy-2-methyl-2-butenyl 4-diphosphate + 2 Reduced ferredoxin + 2 H+ <=> Isopentenyl diphosphate + 2 Oxidized ferredoxin + H2O (R05884, EC 1.17.7.4). Catalysed by 4-hydroxy-3-methylbut-2-en-1-yl diphosphate reductase: ispH (NSDW_27820).
8. Isopentenyl diphosphate <=> Dimethylallyl diphosphate. Reaction R01123.

Further reactions
  Acetyl-CoA <=> Acetoacetyl-CoA. 2 Acetyl-CoA <=> CoA + Acetoacetyl-CoA (R00238, EC 2.3.1.9). Catalysed by acetyl-CoA C-acetyltransferase: NSDW_16980, NSDW_36420.
  1-Hydroxy-2-methyl-2-butenyl 4-diphosphate => Dimethylallyl diphosphate. Dimethylallyl diphosphate + 2 Oxidized ferredoxin + H2O <=> 1-Hydroxy-2-methyl-2-butenyl 4-diphosphate + 2 Reduced ferredoxin + 2 H+ (R08210, EC 1.17.7.4). Catalysed by 4-hydroxy-3-methylbut-2-en-1-yl diphosphate reductase: ispH.
  trans,trans-Farnesyl diphosphate => di-trans,poly-cis-Undecaprenyl diphosphate. trans,trans-Farnesyl diphosphate + 8 Isopentenyl diphosphate <=> di-trans,poly-cis-Undecaprenyl diphosphate + 8 Diphosphate (R06447, EC 2.5.1.31). Catalysed by undecaprenyl diphosphate synthase: uppS (NSDW_28540).
